A KEGG organism pathway
Organism: Myotis brandtii (Brandt's bat) (Eukaryotes > Animals > Mammals > Chiroptera)
Genes are placed on KEGG's reference pathway by orthology. The organism may not use every step.

Reaction sequence 1
1. 3-Phospho-D-glycerate <=> 3-Phosphonooxypyruvate. 3-Phospho-D-glycerate + NAD+ <=> 3-Phosphonooxypyruvate + NADH + H+ (R01513, EC 1.1.1.95). Catalysed by D-3-phosphoglycerate dehydrogenase / 2-oxoglutarate reductase: PHGDH (102250068).
2. 3-Phosphonooxypyruvate <=> O-Phospho-L-serine. O-Phospho-L-serine + 2-Oxoglutarate <=> 3-Phosphonooxypyruvate + L-Glutamate (R04173, EC 2.6.1.52). Catalysed by phosphoserine aminotransferase: PSAT1 (102246753).
3. O-Phospho-L-serine => L-Serine. O-Phospho-L-serine + H2O <=> L-Serine + Orthophosphate (R00582, EC 3.1.3.3). Catalysed by phosphoserine phosphatase: PSPH (102253897).

Reaction sequence 2
1. Choline => Betaine aldehyde. Choline + Acceptor <=> Betaine aldehyde + Reduced acceptor (R01025, EC 1.1.99.1). Catalysed by choline dehydrogenase: CHDH (102258336).
2. Betaine aldehyde => Betaine. Betaine aldehyde + NAD+ + H2O <=> Betaine + NADH + 2 H+ (R02565, EC 1.2.1.8). Catalysed by aldehyde dehydrogenase family 7 member A1: ALDH7A1 (102247575). Alternatively: Betaine aldehyde + NADP+ + H2O <=> Betaine + NADPH + 2 H+ (R02566, EC 1.2.1.8). Catalysed by aldehyde dehydrogenase family 7 member A1: ALDH7A1.

Reaction sequence 3
1. Betaine => N,N-Dimethylglycine. Betaine + L-Homocysteine <=> N,N-Dimethylglycine + L-Methionine (R02821, EC 2.1.1.5). Catalysed by betaine-homocysteine S-methyltransferase: BHMT (102252728).
2. N,N-Dimethylglycine => Sarcosine. N,N-Dimethylglycine + Tetrahydrofolate + Electron-transferring flavoprotein <=> Sarcosine + 5,10-Methylenetetrahydrofolate + Reduced electron-transferring flavoprotein (R01565, EC 1.5.8.4). Catalysed by dimethylglycine dehydrogenase: DMGDH (102246690).
3. Sarcosine => Glycine. Sarcosine + Tetrahydrofolate + Electron-transferring flavoprotein <=> Glycine + 5,10-Methylenetetrahydrofolate + Reduced electron-transferring flavoprotein (R00611, EC 1.5.8.3). Catalysed by sarcosine dehydrogenase: SARDH (102263827).

Reaction sequence 4
1. L-Serine + L-Homocysteine => L-Cystathionine. L-Serine + L-Homocysteine <=> L-Cystathionine + H2O (R01290, EC 4.2.1.22). Catalysed by cystathionine beta-synthase: CBS (102252595).
2. L-Cystathionine <=> L-Cysteine. L-Cystathionine + H2O <=> L-Cysteine + Ammonia + 2-Oxobutanoate (R01001, EC 4.4.1.1). Catalysed by cystathionine gamma-lyase: CTH (102246657).

Reaction sequence 5
1. L-Arginine => Guanidinoacetate. L-Arginine + Glycine <=> L-Ornithine + Guanidinoacetate (R00565, EC 2.1.4.1). Catalysed by glycine amidinotransferase: GATM (102241381).
2. Guanidinoacetate => Creatine. S-Adenosyl-L-methionine + Guanidinoacetate <=> S-Adenosyl-L-homocysteine + Creatine (R01883, EC 2.1.1.2). Catalysed by guanidinoacetate N-methyltransferase: GAMT (102240125).
3. Creatine => Phosphocreatine. ATP + Creatine <=> ADP + Phosphocreatine (R01881, EC 2.7.3.2). Catalysed by creatine kinase: CKB (102253413), CKMT2 (102255126), CKMT1B (102258464); creatine kinase M-type: CKM (102256170).
4. Phosphocreatine => Creatinine. Phosphocreatine <=> Creatinine + Orthophosphate (R07420). Non-enzymatic.

Reaction sequence 6 (genes listed for only part of it)
1. Glycine + Lipoylprotein <=> [Protein]-S8-aminomethyldihydrolipoyllysine + CO2 (R03425, EC 1.4.4.2). Catalysed by glycine cleavage system P protein (glycine dehydrogenase): GLDC (102261933).
2. [Protein]-S8-aminomethyldihydrolipoyllysine + Tetrahydrofolate => Dihydrolipoylprotein + 5,10-Methylenetetrahydrofolate + Ammonia. Reaction R04125. No gene is listed for this step.
3. Dihydrolipoylprotein => Lipoylprotein. Dihydrolipoylprotein + NAD+ <=> Lipoylprotein + NADH + H+ (R03815, EC 1.8.1.4). Catalysed by dihydrolipoyl dehydrogenase: DLD (102251262).
4. From the substrate of step 2: Glycine + Tetrahydrofolate => Ammonia + 5,10-Methylenetetrahydrofolate. Glycine + Tetrahydrofolate + NAD+ <=> 5,10-Methylenetetrahydrofolate + Ammonia + CO2 + NADH + H+ (R01221, EC 1.4.1.27). Catalysed by glycine cleavage system P protein (glycine dehydrogenase): GLDC; dihydrolipoyl dehydrogenase: DLD.

Further reactions
* Sarcosine => Glycine. Sarcosine + H2O + Oxygen <=> Glycine + Formaldehyde + Hydrogen peroxide (R00610, EC 1.5.3.1). Catalysed by sarcosine oxidase / L-pipecolate oxidase: PIPOX (102262000).
* Glycine <=> L-Serine. 5,10-Methylenetetrahydrofolate + Glycine + H2O <=> Tetrahydrofolate + L-Serine (R00945, EC 2.1.2.1). Catalysed by glycine hydroxymethyltransferase: SHMT1 (102240748), SHMT2 (102252248).
* L-Serine => Pyruvate. L-Serine <=> Pyruvate + Ammonia (R00220, EC 4.3.1.17, 4.3.1.19). Catalysed by L-serine/L-threonine ammonia-lyase: 102244075, SDS (102244370).
* Glycine => Glyoxylate. Glycine + H2O + Oxygen <=> Glyoxylate + Ammonia + Hydrogen peroxide (R00366, EC 1.4.3.3). Catalysed by D-amino-acid oxidase: DAO (102240841).
* Glycine <=> Sarcosine. S-Adenosyl-L-methionine + Glycine <=> S-Adenosyl-L-homocysteine + Sarcosine (R00367, EC 2.1.1.20). Catalysed by glycine N-methyltransferase: GNMT (102250180).
* Glycine <=> L-2-Amino-3-oxobutanoic acid. Acetyl-CoA + Glycine <=> CoA + L-2-Amino-3-oxobutanoic acid (R00371, EC 2.3.1.29). Catalysed by glycine C-acetyltransferase: GCAT (102252084).
* Aminoacetone => Methylglyoxal. Aminoacetone + H2O + Oxygen <=> Methylglyoxal + Ammonia + Hydrogen peroxide (R02529, EC 1.4.3.21, 1.4.3.4). Catalysed by monoamine oxidase: MAOA (102262229), MAOB (102262546); primary-amine oxidase: AOC2 (102254129), AOC3 (102255007), 102256114.
* Glycine <=> Glyoxylate. Glycine + 2-Oxoglutarate <=> Glyoxylate + L-Glutamate (R00372, EC 2.6.1.44). Catalysed by alanine-glyoxylate transaminase / (R)-3-amino-2-methylpropionate-pyruvate transaminase: AGXT2 (102239222); alanine-glyoxylate transaminase / serine-glyoxylate transaminase / serine-pyruvate transaminase: AGXT (102243500).
* Glycine => 5-Aminolevulinate. Succinyl-CoA + Glycine <=> 5-Aminolevulinate + CoA + CO2 (R00830, EC 2.3.1.37). Catalysed by 5-aminolevulinate synthase: ALAS2 (102245779), ALAS1 (102253955).
* L-Threonine => 2-Oxobutanoate. L-Threonine <=> 2-Oxobutanoate + Ammonia (R00996, EC 4.3.1.19). Catalysed by L-serine/L-threonine ammonia-lyase: 102244075, SDS.
* L-Threonine => L-2-Amino-3-oxobutanoic acid. L-Threonine + NAD+ <=> L-2-Amino-3-oxobutanoic acid + NADH + H+ (R01465, EC 1.1.1.103). Catalysed by threonine 3-dehydrogenase: 102238724.
* L-Serine <=> Hydroxypyruvate. L-Serine + Pyruvate <=> Hydroxypyruvate + L-Alanine (R00585, EC 2.6.1.51). Catalysed by alanine-glyoxylate transaminase / serine-glyoxylate transaminase / serine-pyruvate transaminase: AGXT.
* L-Serine <=> Glycine. L-Serine + Glyoxylate <=> Hydroxypyruvate + Glycine (R00588, EC 2.6.1.45). Catalysed by alanine-glyoxylate transaminase / serine-glyoxylate transaminase / serine-pyruvate transaminase: AGXT.
* L-Serine <=> D-Serine (R00589, EC 5.1.1.18). Catalysed by serine racemase: SRR (106723919).
* L-Serine => L-Cysteine. L-Serine + Hydrogen sulfide <=> L-Cysteine + H2O (R00891, EC 4.2.1.22). Catalysed by cystathionine beta-synthase: CBS.
* D-Glycerate <=> Hydroxypyruvate. D-Glycerate + NAD+ <=> Hydroxypyruvate + NADH + H+ (R01388, EC 1.1.1.81). Catalysed by glyoxylate/hydroxypyruvate reductase: GRHPR (102254963).
* D-Glycerate <=> Hydroxypyruvate. D-Glycerate + NADP+ <=> Hydroxypyruvate + NADPH + H+ (R01392, EC 1.1.1.79, 1.1.1.81). Catalysed by glyoxylate/hydroxypyruvate reductase: GRHPR.
* D-Glycerate => 2-Phospho-D-glycerate. D-Glycerate + ATP <=> 2-Phospho-D-glycerate + ADP (R08572, EC 2.7.1.165). Catalysed by glycerate 2-kinase: GLYCTK (102245677).
* 2-Phospho-D-glycerate <=> 3-Phospho-D-glycerate (R01518, EC 5.4.2.11). Catalysed by 2,3-bisphosphoglycerate-dependent phosphoglycerate mutase: 102249223, PGAM2 (102252281), PGAM1 (102263497); bisphosphoglycerate/phosphoglycerate mutase: BPGM (102254057).

The pathway described above: Glycine, serine and threonine metabolism - Myotis brandtii (Brandt's bat)
KEGG pathway myb00260
Class: Metabolism > Amino acid metabolism

Modules complete in this genome
* Serine biosynthesis, glycerate-3P => serine (M00020)
* Cysteine biosynthesis, homocysteine + serine => cysteine (M00338)
* Creatine pathway (M00047)
* Betaine biosynthesis, choline => betaine (M00555)
* Betaine metabolism, animals, betaine => glycine (M00974)
